Protein modification > glycosylation > N-linked glycosylation > complex N-glycan maturation > class-II alpha-mannosidase II
Erigeron canadensis, MapMan bin assignment (PLAZA 5.0)

Identifier: 18.1.1.6.4
Parent bin: Protein modification > glycosylation > N-linked glycosylation > complex N-glycan maturation

Genes assigned to this bin (1):
- ECA238G2186
